(S)-3-hydroxy-3-methylglutaryl-CoA degradation in Oreocharis arfaki

Class: Metabolic intermediate metabolism. Proteins placed by automatic annotation (unreviewed entries).

Sub-pathway: acetoacetate from (S)-3-hydroxy-3-methylglutaryl-CoA
Step 1 of 1: hydroxymethylglutaryl-CoA lyase (EC 4.1.3.4). Genes: Hmgcl (OREARF_R06902, A0A7K6K8U4), Hmgcll1 (OREARF_R01851, A0A7K6K9F5)
  (3S)-3-hydroxy-3-methylglutaryl-CoA = acetoacetate + acetyl-CoA [RHEA:24404]
